Pathway: Aminobenzoate degradation - Novibacillus thermophilus
KEGG pathway ntr00627
Organism: Novibacillus thermophilus (Prokaryotes > Bacteria > Bacilli > Novibacillus)
Derived from the reference map by orthology, which does not show that the pathway is active here.
Class: Metabolism > Xenobiotics biodegradation and metabolism

Reactions
* Benzoyl phosphate => Benzoate. Benzoyl phosphate + H2O <=> Benzoate + Orthophosphate (R01421, EC 3.6.1.7). Catalysed by acylphosphatase: B0W44_02215.
* Benzonitrile => Benzoate. Benzonitrile + 2 H2O <=> Benzoate + Ammonia (R05591, EC 3.5.5.1). Catalysed by nitrilase: B0W44_13885.
* Benzamide => Benzoate. Benzamide + H2O <=> Benzoate + Ammonia (R05590, EC 3.5.1.4). Catalysed by amidase: B0W44_08300.
* 3-Hydroxy-5-oxohexanoate => 3-Hydroxy-5-oxohexanoyl-CoA. 3-Hydroxy-5-oxohexanoate + Acetyl-CoA <=> 3-Hydroxy-5-oxohexanoyl-CoA + Acetate (R07832, EC 2.8.3.8). Catalysed by acetate CoA/acetoacetate CoA-transferase alpha subunit: B0W44_16680; acetate CoA/acetoacetate CoA-transferase beta subunit: B0W44_16675.
